Organism: Aquibium carbonis. Proteins placed by automatic annotation (unreviewed entries).

Member: 3-hydroxyisobutyrate dehydrogenase (EC 1.1.1.31). Genes: mmsB (EJC49_21455, A0A429YSB7)
  3-hydroxy-2-methylpropanoate + NAD(+) = 2-methyl-3-oxopropanoate + NADH + H(+) [RHEA:17681]

Pathway: L-valine degradation (amino-acid degradation) in Aquibium carbonis.
